Pathway: Carbapenem biosynthesis - Halodesulfurarchaeum formicicum HTSR1
KEGG pathway halh00332
Organism: Halodesulfurarchaeum formicicum HTSR1 (Prokaryotes > Archaea > Methanobacteriota > Halodesulfurarchaeum)
The steps and any description are KEGG's general ones. This genome's genes are matched to them by orthology.
Class: Metabolism > Biosynthesis of other secondary metabolites

Carbapenems are broad-spectrum beta-lactam antibiotics, which are often considered as the antibiotics of last resort. A naturally occurring carbapenem, thienamycin, was first discovered in Streptomyces cattleya. This diagram shows how a simple carbapenem, carbapenem-3-carboxylate, is synthesized from malonyl-CoA and pyrroline-5-carboxylate. For structurally complex carbapenems, such as thienamycin, olivanic acid, epi-thienamycin and carbapenems of the OA-6129 group, uncertainty remains about the mechanism and timing for the inversion of the C-5 carbapenam bridgehead, the desaturation of the C-2/C-3 bond and the attachment of the C-2 and C-6 side chains.

Reactions
L-Glutamate => L-Glutamyl 5-phosphate. ATP + L-Glutamate <=> ADP + L-Glutamyl 5-phosphate (R00239, EC 2.7.2.11). Catalysed by glutamate 5-kinase: proB (HTSR_1055).
L-Glutamyl 5-phosphate => L-Glutamate 5-semialdehyde. L-Glutamate 5-semialdehyde + Orthophosphate + NADP+ <=> L-Glutamyl 5-phosphate + NADPH + H+ (R03313, EC 1.2.1.41). Catalysed by glutamate-5-semialdehyde dehydrogenase: proA (HTSR_1056).
